Organism: Phaseolus vulgaris

Inferred computationally, by protein orthology, from the curated rice pathway; names of forms and residue numbers follow that pathway's proteins.

Steps (the source gives no order):

(1) trans-zeatin+UDP-D-glucose->trans-zeatin-O-glucoside+UDP
trans-zeatin + UDP-Glc → trans-zeatin-O-glucoside + UDP
Takes place in: cytosol
Enzyme or catalyst: Trans-zeatin O-beta-D-glucosyltransferase, trans-zeatin O-beta-D-glucosyltransferase activity (EC 2.4.1.203)
Where:
  UDP-Glc = UDP-alpha-D-glucose(2-)
  Trans-zeatin O-beta-D-glucosyltransferase = any of Homologues of UDP-glucoronosyl and UDP-glucosyl transferase domain containing protein (LOC_OS07G13770.1), Homologues of cytokinin-N-glucosyltransferase (LOC_OS07G13800.1), ATBCAT-5, LOC137816208
  Homologues of UDP-glucoronosyl and UDP-glucosyl transferase domain containing protein (LOC_OS07G13770.1) = any of LOC137831675, LOC137815046, LOC137815034
  Homologues of cytokinin-N-glucosyltransferase (LOC_OS07G13800.1) = any of LOC137815046, LOC137815034

(2) dihydrozeatin+UDP-D-glucose->dihydrozeatin-O-glucoside+UDP
dihydrozeatin + UDP-Glc → dihydrozeatin-O-glucoside + UDP
Takes place in: cytosol
Enzyme or catalyst: Trans-zeatin O-beta-D-glucosyltransferase, glycosyltransferase activity (EC 2.4)

(3) cis-zeatin+UDP-D-glucose->cis-zeatin-O-glucoside+UDP
cis-zeatin + UDP-Glc → cis-zeatin-O-glucoside + UDP
Takes place in: cytosol
Enzyme or catalyst: Cis-zeatin O-beta-D-glucosyltransferase, cis-zeatin O-beta-D-glucosyltransferase activity (EC 2.4.1.215)
Where:
  Cis-zeatin O-beta-D-glucosyltransferase = any of Homologues of UDP-glucoronosyl and UDP-glucosyl transferase domain containing protein (LOC_OS07G13770.1), ATBCAT-5, LOC137816208

(4) dihydrozeatin-9-N-glucoside+UDP-D-glucose->dihydrozeatin-9-N-glucoside-O-glucoside+UDP
dihydrozeatin-9-N-glucoside + UDP-Glc → dihydrozeatin-9-N-glucoside-O-glucoside + UDP
Takes place in: cytosol
Enzyme or catalyst: Trans-zeatin O-beta-D-glucosyltransferase, glycosyltransferase activity (EC 2.4)
Where:
  dihydrozeatin-9-N-glucoside = 9-(alpha-D-glucosyl)dihydrozeatin

Members (5): ATBCAT-5, LOC137815034, LOC137815046, LOC137816208, LOC137831675

Pathway: Cytokinins-O-glucoside biosynthesis
Plant Reactome R-PVU-1119473; GO: cytokinin biosynthetic process (GO:0009691)

Part of: Hormone signaling, transport, and metabolism